One subsystem of Lyngbya_sp__PCC_8106_net_KBase_model (jackmeersman/ComputationalBiologyResearch), a genome-scale metabolic model of Lyngbya sp. PCC 8106: 10 reactions and 9 genes.
The model file names no subsystems; reactions are grouped by the subsystem or pathway that their identifiers have in BiGG, VMH, KEGG or MetaCyc, so a group may be only a fragment of its pathway.

1. (S)-2-Methyl-3-oxopropanoyl-CoA:pyruvate carboxyltransferase, EC 2.1.3.1
   Pyruvate + D-methylmalonyl-CoA <-> Oxaloacetate + Propionyl-CoA  (cytosol_0)
   Genes: kb|g.761.peg.3746

2. Malonyl CoA pyruvate carboxytransferase, EC 2.1.3.1
   Pyruvate + Malonyl-CoA <-> Acetyl-CoA + Oxaloacetate  (cytosol_0)
   Genes: kb|g.761.peg.3746

3. propanoyl CoA phosphate propanoyltransferase, EC 2.3.1.-, 2.3.1.222, 2.3.1.8
   Phosphate + Propionyl-CoA <-> CoA + Propionyl phosphate  (cytosol_0)
   Genes: kb|g.761.peg.2533

4. ATP propanoate phosphotransferase, EC 2.7.2.1, 2.7.2.15
   ATP + Propionate <-> ADP + Propionyl phosphate  (cytosol_0)
   Genes: kb|g.761.peg.2694

5. Propanoate:CoA ligase (ADP-forming), EC 6.2.1.13
   ATP + CoA + Propionate <-> ADP + Phosphate + Propionyl-CoA  (cytosol_0)
   Genes: kb|g.761.peg.4547 or kb|g.761.peg.4932

6. 3 oxopropanoate NADP oxidoreductase CoA malonylating, EC 1.2.1.-, 1.2.1.18, 1.2.1.75
   NADP + CoA + 3-Oxopropanoate <-> NADPH + H+ + Malonyl-CoA  (cytosol_0)
   Genes: kb|g.761.peg.6030

7. glycerone phosphate phosphate lyase methylglyoxal forming, EC 4.2.3.3
   Glycerone-phosphate -> Phosphate + 2-Oxopropanal  (cytosol_0)
   Genes: kb|g.761.peg.910 or kb|g.761.peg.6049

8. ATP propanoate adenylyltransferase, EC 6.2.1.1, 6.2.1.17
   PPi + Propionyladenylate -> ATP + Propionate  (cytosol_0)
   Genes: kb|g.761.peg.4547 or kb|g.761.peg.4932

9. Propionyladenylate CoA propionyltransferase, EC 6.2.1.1, 6.2.1.17
   CoA + Propionyladenylate -> AMP + H+ + Propionyl-CoA  (cytosol_0)
   Genes: kb|g.761.peg.4932 or kb|g.761.peg.4547

10. 2-Hydroxybutyrate:NAD+ oxidoreductase, EC 1.1.1.27
   NAD + 2-Hydroxybutyrate <-> NADH + H+ + 2-Oxobutyrate  (cytosol_0)
   Genes: kb|g.761.peg.862

Genes: kb|g.761.peg.3746, kb|g.761.peg.6030, kb|g.761.peg.910, kb|g.761.peg.6049, kb|g.761.peg.2533, kb|g.761.peg.4547, kb|g.761.peg.4932, kb|g.761.peg.2694, kb|g.761.peg.862

Subsystem: Propanoate metabolism